One subsystem of EMBL GEMs Agromyces aureus AR33, a genome-scale metabolic model of Agromyces aureus AR33: 5 reactions and 2 genes.
The model file names no subsystems; reactions are grouped by the subsystem or pathway that their identifiers have in BiGG, VMH, KEGG or MetaCyc, so a group may be only a fragment of its pathway.

1. DCPDPS
   Farnesyl diphosphate + 7 Isopentenyl diphosphate → 7 Diphosphate + (E,E,E,E,E,E,E,Z,Z) Decaprenyl diphosphate  (cytosol)

2. UDPDPS2
   Isopentenyl diphosphate + (E,E,E,E,E,E,E,Z,Z) Decaprenyl diphosphate → Diphosphate + Undecaprenyl diphosphate  (cytosol)
   Genes: WP_067876977.1

3. Decaprenyl synthase, EC 2.5.1.91
   Farnesyl diphosphate + 7 Isopentenyl diphosphate → 7 Diphosphate + All trans Decaprenyl diphosphate  (cytosol)

4. Undecaprenyl-diphosphate synthase
   Isopentenyl diphosphate + All trans Decaprenyl diphosphate → Diphosphate + Undecaprenyl diphosphate  (cytosol)
   Genes: WP_067876977.1

5. 2C-methyl-D-erythritol 2,4 cyclodiphosphate dehydratase
   2-C-methyl-D-erythritol 2,4-cyclodiphosphate + H+ → 1-hydroxy-2-methyl-2-(E)-butenyl 4-diphosphate + H2O  (cytosol)
   Genes: WP_067877968.1

Genes: WP_067877968.1, WP_067876977.1

Subsystem: Polyprenyl Metabolism